# Secondary metabolism > terpenoids > methylerythritol phosphate (MEP) pathway > 1-deoxy-D-xylulose 5-phosphate reductase (DXR)

Organism: Oryza brachyantha
Source: MapMan bin assignment (PLAZA 5.0)

Genes assigned to this bin (1):
- LOC102707716 (1-deoxy-D-xylulose 5-phosphate reductoisomerase, chloroplastic)

Identifier: 9.1.2.3
Parent bin: Secondary metabolism > terpenoids > methylerythritol phosphate (MEP) pathway
